Pathway: Valine, leucine and isoleucine degradation - Marinovum algicola
KEGG pathway malg00280
Organism: Marinovum algicola (Prokaryotes > Bacteria > Alphaproteobacteria > Marinovum)
Genes are placed on KEGG's reference pathway by orthology. The organism may not use every step.
Class: Metabolism > Amino acid metabolism

[Leucine degradation, leucine => acetoacetate + acetyl-CoA (module M00036, complete in this genome)]
Step 1: L-Leucine <=> 4-Methyl-2-oxopentanoate. L-Leucine + 2-Oxoglutarate <=> 4-Methyl-2-oxopentanoate + L-Glutamate (R01090, EC 2.6.1.42). Catalysed by branched-chain amino acid aminotransferase: MALG_00412, MALG_04053, MALG_03329.
Step 2: 4-Methyl-2-oxopentanoate + Enzyme N6-(lipoyl)lysine => [Dihydrolipoyllysine-residue (2-methylpropanoyl)transferase] S-(3-methylbutanoyl)dihydrolipoyllysine. 4-Methyl-2-oxopentanoate + Thiamin diphosphate <=> 3-Methyl-1-hydroxybutyl-ThPP + CO2 (R07601, EC 1.2.4.4). Catalysed by 2-oxoisovalerate dehydrogenase E1 component subunit alpha: MALG_04598; 2-oxoisovalerate dehydrogenase E1 component subunit beta: MALG_04599. Then: 3-Methyl-1-hydroxybutyl-ThPP + Enzyme N6-(lipoyl)lysine <=> [Dihydrolipoyllysine-residue (2-methylpropanoyl)transferase] S-(3-methylbutanoyl)dihydrolipoyllysine + Thiamin diphosphate (R07602, EC 1.2.4.4). Catalysed by 2-oxoisovalerate dehydrogenase E1 component subunit alpha: MALG_04598; 2-oxoisovalerate dehydrogenase E1 component subunit beta: MALG_04599.
Step 3: [Dihydrolipoyllysine-residue (2-methylpropanoyl)transferase] S-(3-methylbutanoyl)dihydrolipoyllysine => 3-Methylbutanoyl-CoA + Enzyme N6-(dihydrolipoyl)lysine. 3-Methylbutanoyl-CoA + Enzyme N6-(dihydrolipoyl)lysine <=> CoA + [Dihydrolipoyllysine-residue (2-methylpropanoyl)transferase] S-(3-methylbutanoyl)dihydrolipoyllysine (R04097, EC 2.3.1.168). Catalysed by 2-oxoisovalerate dehydrogenase E2 component (dihydrolipoyl transacylase): MALG_04600.
Step 4: Enzyme N6-(dihydrolipoyl)lysine => Enzyme N6-(lipoyl)lysine. Enzyme N6-(dihydrolipoyl)lysine + NAD+ <=> Enzyme N6-(lipoyl)lysine + NADH + H+ (R07618, EC 1.8.1.4). Catalysed by dihydrolipoyl dehydrogenase: MALG_04601, MALG_02054, MALG_00276, MALG_02755, MALG_01015.
Step 5: From the product of step 3: 3-Methylbutanoyl-CoA => 3-Methylcrotonyl-CoA. 3-Methylbutanoyl-CoA + FAD <=> 3-Methylcrotonyl-CoA + FADH2 (R04095, EC 1.3.8.4, 1.3.8.7). Catalysed by acyl-CoA dehydrogenase: MALG_03763, MALG_00398, MALG_03803, MALG_03863, MALG_04446, MALG_03723, MALG_03756, MALG_03776, MALG_03817, MALG_03850, MALG_01857; isovaleryl-CoA dehydrogenase: MALG_02376, MALG_03736, MALG_03737.
Step 6: 3-Methylcrotonyl-CoA => 3-Methylglutaconyl-CoA. ATP + 3-Methylcrotonyl-CoA + HCO3- <=> ADP + Orthophosphate + 3-Methylglutaconyl-CoA (R04138, EC 6.4.1.4). Catalysed by 3-methylcrotonyl-CoA carboxylase alpha subunit: MALG_02371, MALG_03759; 3-methylcrotonyl-CoA carboxylase beta subunit: MALG_02372, MALG_03726, MALG_03731, MALG_03758.
Step 7: 3-Methylglutaconyl-CoA <=> (S)-3-Hydroxy-3-methylglutaryl-CoA. (S)-3-Hydroxy-3-methylglutaryl-CoA <=> 3-Methylglutaconyl-CoA + H2O (R02085, EC 4.2.1.18). Catalysed by methylglutaconyl-CoA hydratase: MALG_02368, MALG_03725.
Step 8: (S)-3-Hydroxy-3-methylglutaryl-CoA => Acetoacetate. (S)-3-Hydroxy-3-methylglutaryl-CoA <=> Acetyl-CoA + Acetoacetate (R01360, EC 4.1.3.4). Catalysed by hydroxymethylglutaryl-CoA lyase: MALG_02369, MALG_03760.

[Propanoyl-CoA metabolism, propanoyl-CoA => succinyl-CoA (module M00741, complete in this genome)]
Step 1: Propanoyl-CoA => (S)-Methylmalonyl-CoA. ATP + Propanoyl-CoA + HCO3- <=> ADP + Orthophosphate + (S)-Methylmalonyl-CoA (R01859, EC 6.4.1.3). Catalysed by propionyl-CoA carboxylase alpha subunit: MALG_00623; propionyl-CoA carboxylase beta subunit: MALG_00629; acetyl-CoA/propionyl-CoA/long-chain acyl-CoA carboxylase, biotin carboxylase, biotin carboxyl carrier protein: MALG_03733.
Step 2: (S)-Methylmalonyl-CoA <=> (R)-Methylmalonyl-CoA. (R)-Methylmalonyl-CoA <=> (S)-Methylmalonyl-CoA (R02765, EC 5.1.99.1). Catalysed by methylmalonyl-CoA/ethylmalonyl-CoA epimerase: MALG_03238.
Step 3: (R)-Methylmalonyl-CoA <=> Succinyl-CoA (R00833, EC 5.4.99.2). Catalysed by methylmalonyl-CoA mutase: MALG_00620.

[Further reactions]
L-Leucine <=> 4-Methyl-2-oxopentanoate. L-Leucine + H2O + NAD+ <=> 4-Methyl-2-oxopentanoate + Ammonia + NADH + H+ (R01088, EC 1.4.1.9). Catalysed by leucine dehydrogenase: MALG_00834.
3-Methyl-2-oxobutanoic acid + Thiamin diphosphate => 2-Methyl-1-hydroxypropyl-ThPP. 3-Methyl-2-oxobutanoic acid + Thiamin diphosphate <=> 2-Methyl-1-hydroxypropyl-ThPP + CO2 (R07599, EC 1.2.4.4). Catalysed by 2-oxoisovalerate dehydrogenase E1 component subunit alpha: MALG_04598; 2-oxoisovalerate dehydrogenase E1 component subunit beta: MALG_04599.
2-Methyl-1-hydroxypropyl-ThPP + Enzyme N6-(lipoyl)lysine <=> [Dihydrolipoyllysine-residue (2-methylpropanoyl)transferase] S-(2-methylpropanoyl)dihydrolipoyllysine + Thiamin diphosphate (R07600, EC 1.2.4.4). Catalysed by 2-oxoisovalerate dehydrogenase E1 component subunit alpha: MALG_04598; 2-oxoisovalerate dehydrogenase E1 component subunit beta: MALG_04599.
(S)-3-Methyl-2-oxopentanoic acid + Thiamin diphosphate => 2-Methyl-1-hydroxybutyl-ThPP. (S)-3-Methyl-2-oxopentanoic acid + Thiamin diphosphate <=> 2-Methyl-1-hydroxybutyl-ThPP + CO2 (R07603, EC 1.2.4.4). Catalysed by 2-oxoisovalerate dehydrogenase E1 component subunit alpha: MALG_04598; 2-oxoisovalerate dehydrogenase E1 component subunit beta: MALG_04599.
Enzyme N6-(lipoyl)lysine + 2-Methyl-1-hydroxybutyl-ThPP => [Dihydrolipoyllysine-residue (2-methylpropanoyl)transferase] S-(2-methylbutanoyl)dihydrolipoyllysine + Thiamin diphosphate. 2-Methyl-1-hydroxybutyl-ThPP + Enzyme N6-(lipoyl)lysine <=> [Dihydrolipoyllysine-residue (2-methylpropanoyl)transferase] S-(2-methylbutanoyl)dihydrolipoyllysine + Thiamin diphosphate (R07604, EC 1.2.4.4). Catalysed by 2-oxoisovalerate dehydrogenase E1 component subunit alpha: MALG_04598; 2-oxoisovalerate dehydrogenase E1 component subunit beta: MALG_04599.
[Dihydrolipoyllysine-residue (2-methylpropanoyl)transferase] S-(2-methylbutanoyl)dihydrolipoyllysine => (S)-2-Methylbutanoyl-CoA + Enzyme N6-(dihydrolipoyl)lysine. (S)-2-Methylbutanoyl-CoA + Enzyme N6-(dihydrolipoyl)lysine <=> CoA + [Dihydrolipoyllysine-residue (2-methylpropanoyl)transferase] S-(2-methylbutanoyl)dihydrolipoyllysine (R03174, EC 2.3.1.168). Catalysed by 2-oxoisovalerate dehydrogenase E2 component (dihydrolipoyl transacylase): MALG_04600.
(S)-2-Methylbutanoyl-CoA => 2-Methylbut-2-enoyl-CoA. (S)-2-Methylbutanoyl-CoA + Acceptor <=> 2-Methylbut-2-enoyl-CoA + Reduced acceptor (R03172, EC 1.3.8.7). Catalysed by acyl-CoA dehydrogenase: MALG_03763, MALG_00398, MALG_03803, MALG_03863, MALG_04446, MALG_03723, MALG_03756, MALG_03776, MALG_03817, MALG_03850, MALG_01857.
2-Methylbut-2-enoyl-CoA => (2S,3S)-3-Hydroxy-2-methylbutanoyl-CoA. (2S,3S)-3-Hydroxy-2-methylbutanoyl-CoA <=> 2-Methylbut-2-enoyl-CoA + H2O (R04204, EC 4.2.1.17). Catalysed by 3-hydroxyacyl-CoA dehydrogenase / enoyl-CoA hydratase / 3-hydroxybutyryl-CoA epimerase: MALG_02529, MALG_00279.
(2S,3S)-3-Hydroxy-2-methylbutanoyl-CoA <=> 2-Methylacetoacetyl-CoA. (2S,3S)-3-Hydroxy-2-methylbutanoyl-CoA + NAD+ <=> 2-Methylacetoacetyl-CoA + NADH + H+ (R04203, EC 1.1.1.35). Catalysed by 3-hydroxyacyl-CoA dehydrogenase / enoyl-CoA hydratase / 3-hydroxybutyryl-CoA epimerase: MALG_02529, MALG_00279.
Acetyl-CoA <=> Acetoacetyl-CoA. 2 Acetyl-CoA <=> CoA + Acetoacetyl-CoA (R00238, EC 2.3.1.9). Catalysed by acetyl-CoA C-acetyltransferase: MALG_04595, MALG_02995, MALG_03458, MALG_04865, MALG_03019, MALG_02528, MALG_00278, MALG_02798.
[Dihydrolipoyllysine-residue (2-methylpropanoyl)transferase] S-(2-methylpropanoyl)dihydrolipoyllysine => 2-Methylpropanoyl-CoA + Enzyme N6-(dihydrolipoyl)lysine. 2-Methylpropanoyl-CoA + Enzyme N6-(dihydrolipoyl)lysine <=> CoA + [Dihydrolipoyllysine-residue (2-methylpropanoyl)transferase] S-(2-methylpropanoyl)dihydrolipoyllysine (R02662, EC 2.3.1.168). Catalysed by 2-oxoisovalerate dehydrogenase E2 component (dihydrolipoyl transacylase): MALG_04600.
2-Methylpropanoyl-CoA => 2-Methylprop-2-enoyl-CoA. 2-Methylpropanoyl-CoA + Acceptor <=> 2-Methylprop-2-enoyl-CoA + Reduced acceptor (R02661, EC 1.3.8.7). Catalysed by acyl-CoA dehydrogenase: MALG_03763, MALG_00398, MALG_03803, MALG_03863, MALG_04446, MALG_03723, MALG_03756, MALG_03776, MALG_03817, MALG_03850, MALG_01857.
2-Methylprop-2-enoyl-CoA => (S)-3-Hydroxyisobutyryl-CoA. 2-Methylprop-2-enoyl-CoA + H2O <=> (S)-3-Hydroxyisobutyryl-CoA (R04224, EC 4.2.1.17). Catalysed by 3-hydroxyacyl-CoA dehydrogenase / enoyl-CoA hydratase / 3-hydroxybutyryl-CoA epimerase: MALG_02529, MALG_00279.
(S)-3-Hydroxyisobutyrate <=> (S)-Methylmalonate semialdehyde. (S)-3-Hydroxyisobutyrate + NAD+ <=> (S)-Methylmalonate semialdehyde + NADH + H+ (R05066, EC 1.1.1.31). Catalysed by 3-hydroxyisobutyrate dehydrogenase: MALG_01459, MALG_01964, MALG_01801.
(S)-Methylmalonate semialdehyde => Methylmalonate. (S)-Methylmalonate semialdehyde + NAD+ + H2O <=> Methylmalonate + NADH + H+ (R03869, EC 1.2.1.3). Catalysed by aldehyde dehydrogenase (NAD+): MALG_03430, MALG_03453, MALG_00387.
Methylmalonate => (R)-Methylmalonyl-CoA. Methylmalonate + CoA + ATP <=> (R)-Methylmalonyl-CoA + AMP + Diphosphate (R03383, EC 6.2.1.-). Catalysed by malonyl-CoA/methylmalonyl-CoA synthetase: MALG_00163, MALG_04037.
3-Methylcrotonyl-CoA <=> 3-Hydroxyisovaleryl-CoA. 3-Hydroxyisovaleryl-CoA <=> 3-Methylcrotonyl-CoA + H2O (R04137, EC 4.2.1.17). Catalysed by 3-hydroxyacyl-CoA dehydrogenase / enoyl-CoA hydratase / 3-hydroxybutyryl-CoA epimerase: MALG_02529, MALG_00279.
Acetoacetate <=> Acetoacetyl-CoA. Succinyl-CoA + Acetoacetate <=> Succinate + Acetoacetyl-CoA (R00410, EC 2.8.3.5). Catalysed by 3-oxoacid CoA-transferase subunit A: MALG_00545; 3-oxoacid CoA-transferase subunit B: MALG_00544.
L-Valine <=> 3-Methyl-2-oxobutanoic acid. L-Valine + 2-Oxoglutarate <=> 3-Methyl-2-oxobutanoic acid + L-Glutamate (R01214, EC 2.6.1.42). Catalysed by branched-chain amino acid aminotransferase: MALG_00412, MALG_04053, MALG_03329.
L-Valine <=> 3-Methyl-2-oxobutanoic acid. L-Valine + H2O + NAD+ <=> 3-Methyl-2-oxobutanoic acid + Ammonia + NADH + H+ (R01434, EC 1.4.1.9). Catalysed by leucine dehydrogenase: MALG_00834.
2-Methyl-3-oxopropanoate => Propanoyl-CoA. 2-Methyl-3-oxopropanoate + CoA + NAD+ <=> Propanoyl-CoA + CO2 + NADH + H+ (R00922, EC 1.2.1.27). Catalysed by malonate-semialdehyde dehydrogenase (acetylating) / methylmalonate-semialdehyde dehydrogenase: MALG_01958.
L-Isoleucine <=> (S)-3-Methyl-2-oxopentanoic acid. L-Isoleucine + 2-Oxoglutarate <=> (S)-3-Methyl-2-oxopentanoic acid + L-Glutamate (R02199, EC 2.6.1.42). Catalysed by branched-chain amino acid aminotransferase: MALG_00412, MALG_04053, MALG_03329.
L-3-Aminoisobutanoate <=> (S)-Methylmalonate semialdehyde. L-3-Aminoisobutanoate + 2-Oxoglutarate <=> (S)-Methylmalonate semialdehyde + L-Glutamate (R04188, EC 2.6.1.22). Catalysed by 4-aminobutyrate aminotransferase / (S)-3-amino-2-methylpropionate transaminase / 5-aminovalerate transaminase: MALG_01141.

[Modules complete in this genome]
Leucine degradation, leucine => acetoacetate + acetyl-CoA (M00036)
Propanoyl-CoA metabolism, propanoyl-CoA => succinyl-CoA (M00741)
